Pathway: Sulfur relay system - Clostridium scatologenes
KEGG pathway csq04122
Organism: Clostridium scatologenes (Prokaryotes > Bacteria > Clostridia > Clostridium)
Derived from the reference map by orthology, which does not show that the pathway is active here.
Class: Genetic Information Processing > Folding, sorting and degradation

Interactions and regulation (reference wiring, genes placed by orthology):
Key: -> activation, -| inhibition, => induced expression, =| repressed expression, --- binding, -+- dissociation, ..> indirect effect, -/- lost interaction, ... state change.
CSCA_2889 [iscS]/CSCA_1524 [iscS] -> CSCA_1836 [TST]/CSCA_1287 [TST]
CSCA_5322 [ynjE] is linked to CSCA_2889 [iscS]/CSCA_1524 [iscS] (relation type not given)

Genes:
CSCA_2889: cysteine desulfurase NifS [K04487; EC 2.8.1.7]
CSCA_1524: cysteine desulfurase NifS [K04487; EC 2.8.1.7]
CSCA_1836: 3-mercaptopyruvate sulfurtransferase [K01011; EC 2.8.1.1, 2.8.1.2]
CSCA_1287: Rhodanese domain protein [K01011; EC 2.8.1.1, 2.8.1.2]
CSCA_1523: tRNA (5-methylaminomethyl-2-thiouridylate)-methyltransferase [K00566; EC 2.8.1.13]
CSCA_3588: molybdenum cofactor biosynthesis protein A [K03639; EC 4.1.99.22]
CSCA_5322: Rhodanese domain protein [K21028; EC 2.8.1.11]
CSCA_1310: molybdenum cofactor biosynthesis protein C [K03637; EC 4.6.1.17]
CSCA_1309: molybdenum cofactor synthesis domain protein [K03831; EC 2.7.7.75]
